# Tyrosine metabolism - Lentilactobacillus buchneri subsp. silagei CD034
KEGG pathway lbn00350
Organism: Lentilactobacillus buchneri subsp. silagei CD034 (Prokaryotes > Bacteria > Bacilli > Lentilactobacillus)
Projected from a reference pathway through KEGG orthologs, so not all of it need apply to this organism.
Class: Metabolism > Amino acid metabolism

[Reactions]
* L-Tyrosine <=> 3-(4-Hydroxyphenyl)pyruvate. L-Tyrosine + 2-Oxoglutarate <=> 3-(4-Hydroxyphenyl)pyruvate + L-Glutamate (R00734, EC 2.6.1.9). Catalysed by histidinol-phosphate aminotransferase: hisc1 (LBUCD034_0764), hisc3 (LBUCD034_1875).
* 4-Hydroxyphenylacetaldehyde => 4-Hydroxyphenylethanol. 4-Hydroxyphenylethanol + NAD+ <=> 4-Hydroxyphenylacetaldehyde + NADH + H+ (R04304, EC 1.1.1.90). Catalysed by aryl-alcohol dehydrogenase: adh1 (LBUCD034_0155), LBUCD034_0872, adhC (LBUCD034_2003).
* 2-Hydroxyhepta-2,4-dienedioate => 2,4-Dihydroxyhept-2-enedioate. 2-Hydroxyhepta-2,4-dienedioate + H2O <=> 2,4-Dihydroxyhept-2-enedioate (R06897, EC 4.2.1.-). Catalysed by 2-oxo-hept-3-ene-1,7-dioate hydratase: mhpD (LBUCD034_0847).
* Succinate semialdehyde => Succinate. Succinate semialdehyde + NAD+ + H2O <=> Succinate + NADH + H+ (R00713, EC 1.2.1.16). Catalysed by succinate-semialdehyde dehydrogenase / glutarate-semialdehyde dehydrogenase: gabD (LBUCD034_0389).
* Succinate semialdehyde => Succinate. Succinate semialdehyde + NADP+ + H2O <=> Succinate + NADPH + H+ (R00714, EC 1.2.1.16, 1.2.1.79). Catalysed by succinate-semialdehyde dehydrogenase / glutarate-semialdehyde dehydrogenase: gabD.
* 2-Oxohept-3-enedioate => 2,4-Dihydroxyhept-2-enedioate. 2-Oxohept-3-enedioate + H2O <=> 2,4-Dihydroxyhept-2-enedioate (R04132, EC 4.2.1.-). Catalysed by 2-oxo-hept-3-ene-1,7-dioate hydratase: mhpD.
* 3,4-Dihydroxyphenylethyleneglycol <=> 3,4-Dihydroxymandelaldehyde. 3,4-Dihydroxyphenylethyleneglycol + NAD+ <=> 3,4-Dihydroxymandelaldehyde + NADH + H+ (R04880, EC 1.1.1.1). Catalysed by acetaldehyde dehydrogenase / alcohol dehydrogenase: adhE (LBUCD034_2244); alcohol dehydrogenase, propanol-preferring: adhA (LBUCD034_1321), adh2 (LBUCD034_1453).
